MapMan bin: Chromatin organisation > nucleosome remodeling > other chromatin remodeling activities > SSO1653-like group > chromatin remodeling factor (Mot1)
Species: Brassica oleracea
Database: MapMan bin assignment (PLAZA 5.0)
Identifier: 12.4.8.2.2
Parent bin: Chromatin organisation > nucleosome remodeling > other chromatin remodeling activities > SSO1653-like group

Genes assigned to this bin (1):
- BolC8t50557H
